Organism: Phreatobacter aquaticus. Proteins placed by automatic annotation (unreviewed entries).

Sub-pathway: lipid IV(A) from (3R)-3-hydroxytetradecanoyl-[acyl-carrier-protein] and UDP-N-acetyl-alpha-D-glucosamine
Step 1 of 6: acyl-[acyl-carrier-protein]--UDP-N-acetylglucosamine O-acyltransferase (EC 2.3.1.129). Genes: lpxA (E8L99_17920, A0A4D7QMN5)
  a (3R)-hydroxyacyl-[ACP] + UDP-N-acetyl-alpha-D-glucosamine = a UDP-3-O-[(3R)-3-hydroxyacyl]-N-acetyl-alpha-D-glucosamine + holo-[ACP] [RHEA:67812]
Step 2 of 6: UDP-3-O-acyl-N-acetylglucosamine deacetylase (EC 3.5.1.108). Genes: lpxC (E8L99_10165, A0A4D7QHA2)
  a UDP-3-O-[(3R)-3-hydroxyacyl]-N-acetyl-alpha-D-glucosamine + H2O = a UDP-3-O-[(3R)-3-hydroxyacyl]-alpha-D-glucosamine + acetate [RHEA:67816]
Step 6 of 6: tetraacyldisaccharide 4'-kinase (EC 2.7.1.130). Genes: lpxK (E8L99_06660, A0A4D7QMP8)
  a lipid A disaccharide + ATP = a lipid IVA + ADP + H(+) [RHEA:67840]

Pathway: lipid IV(A) biosynthesis (glycolipid biosynthesis) in Phreatobacter aquaticus.
